Alanine, aspartate and glutamate metabolism - Leptospira biflexa serovar Patoc Patoc 1 (Paris)
KEGG pathway lbi00250
Organism: Leptospira biflexa serovar Patoc Patoc 1 (Paris) (Prokaryotes > Bacteria > Spirochaetota > Leptospira)
The steps and any description are KEGG's general ones. This genome's genes are matched to them by orthology.
Class: Metabolism > Amino acid metabolism

[GABA (gamma-Aminobutyrate) shunt (module M00027, partly present)]
1. L-Glutamate => 4-Aminobutanoate. Reaction R00261. No gene is listed for this step.
2. 4-Aminobutanoate <=> Succinate semialdehyde. 4-Aminobutanoate + 2-Oxoglutarate <=> Succinate semialdehyde + L-Glutamate (R01648, EC 2.6.1.19). Catalysed by 4-aminobutyrate aminotransferase / (S)-3-amino-2-methylpropionate transaminase / 5-aminovalerate transaminase: gabT (LEPBI_I2655).
3. Succinate semialdehyde => Succinate. Succinate semialdehyde + NAD+ + H2O <=> Succinate + NADH + H+ (R00713, EC 1.2.1.16). Catalysed by succinate-semialdehyde dehydrogenase / glutarate-semialdehyde dehydrogenase: gabD (LEPBI_I2654). Alternatively: Succinate semialdehyde + NADP+ + H2O <=> Succinate + NADPH + H+ (R00714, EC 1.2.1.16, 1.2.1.79). Catalysed by succinate-semialdehyde dehydrogenase / glutarate-semialdehyde dehydrogenase: gabD.

[Further reactions]
  L-Glutamate <=> Ammonia + 2-Oxoglutarate. L-Glutamate + NADP+ + H2O <=> 2-Oxoglutarate + Ammonia + NADPH + H+ (R00248, EC 1.4.1.13). Catalysed by glutamate synthase (NADPH) large chain: gltB (LEPBI_II0067); glutamate synthase (NADPH) small chain: gltD (LEPBI_II0066).
  L-Glutamine + 2-Oxoglutarate => L-Glutamate. 2 L-Glutamate + NADP+ <=> L-Glutamine + 2-Oxoglutarate + NADPH + H+ (R00114, EC 1.4.1.13). Catalysed by glutamate synthase (NADPH) large chain: gltB; glutamate synthase (NADPH) small chain: gltD.
  L-Glutamate => L-Glutamine. ATP + L-Glutamate + Ammonia <=> ADP + Orthophosphate + L-Glutamine (R00253, EC 6.3.1.2). Catalysed by glutamine synthetase: glnA (LEPBI_I1418).
  L-Glutamine => Ammonia + L-Glutamate. L-Glutamine + H2O <=> L-Glutamate + Ammonia (R00256, EC 3.5.1.2, 6.3.5.5). Catalysed by carbamoyl-phosphate synthase large subunit: carB (LEPBI_I1281); carbamoyl-phosphate synthase small subunit: carA (LEPBI_I0815); phosphoribosylformylglycinamidine synthase subunit PurQ / glutaminase: purQ (LEPBI_I1923).
  L-Glutamine => Carbamoyl phosphate. 2 ATP + L-Glutamine + HCO3- + H2O <=> 2 ADP + Orthophosphate + L-Glutamate + Carbamoyl phosphate (R00575, EC 6.3.5.5). Catalysed by carbamoyl-phosphate synthase large subunit: carB; carbamoyl-phosphate synthase small subunit: carA.
  L-Glutamine => D-Glucosamine 6-phosphate. L-Glutamine + D-Fructose 6-phosphate <=> L-Glutamate + D-Glucosamine 6-phosphate (R00768, EC 2.6.1.16). Catalysed by glutamine---fructose-6-phosphate transaminase (isomerizing): glmS (LEPBI_I0517).
  L-Glutamine => 5-Phosphoribosylamine. 5-Phosphoribosylamine + Diphosphate + L-Glutamate <=> L-Glutamine + 5-Phospho-alpha-D-ribose 1-diphosphate + H2O (R01072, EC 2.4.2.14). Catalysed by amidophosphoribosyltransferase: purF (LEPBI_I0173).
  L-Alanine <=> Pyruvate. L-Alanine + 2-Oxoglutarate <=> Pyruvate + L-Glutamate (R00258, EC 2.6.1.2). Catalysed by alanine-synthesizing transaminase: LEPBI_I3256.
  L-Aspartate <=> Oxaloacetate. L-Aspartate + 2-Oxoglutarate <=> Oxaloacetate + L-Glutamate (R00355, EC 2.6.1.1). Catalysed by aspartate aminotransferase: aatA (LEPBI_I2543).
  L-Aspartate => Oxaloacetate. L-Aspartate + H2O + Oxygen <=> Oxaloacetate + Ammonia + Hydrogen peroxide (R00357, EC 1.4.3.16). Catalysed by L-aspartate oxidase: nadB (LEPBI_I0473).
  L-Aspartate => Fumarate. L-Aspartate <=> Fumarate + Ammonia (R00490, EC 4.3.1.1). Catalysed by aspartate ammonia-lyase: aspA (LEPBI_II0048).
  L-Aspartate => N6-(1,2-Dicarboxyethyl)-AMP. GTP + IMP + L-Aspartate <=> GDP + Orthophosphate + N6-(1,2-Dicarboxyethyl)-AMP (R01135, EC 6.3.4.4). Catalysed by adenylosuccinate synthase: purA (LEPBI_I1934).
  N6-(1,2-Dicarboxyethyl)-AMP => Fumarate. N6-(1,2-Dicarboxyethyl)-AMP <=> Fumarate + AMP (R01083, EC 4.3.2.2). Catalysed by adenylosuccinate lyase: purB (LEPBI_I0049).
  L-Aspartate => N-Carbamoyl-L-aspartate. Carbamoyl phosphate + L-Aspartate <=> Orthophosphate + N-Carbamoyl-L-aspartate (R01397, EC 2.1.3.2). Catalysed by aspartate carbamoyltransferase catalytic subunit: pyrB (LEPBI_I1026).
  L-Aspartate => N-(L-Arginino)succinate. ATP + L-Citrulline + L-Aspartate <=> AMP + Diphosphate + N-(L-Arginino)succinate (R01954, EC 6.3.4.5). Catalysed by argininosuccinate synthase: argG (LEPBI_I0087).
  N-(L-Arginino)succinate => Fumarate. N-(L-Arginino)succinate <=> Fumarate + L-Arginine (R01086, EC 4.3.2.1). Catalysed by argininosuccinate lyase: argH (LEPBI_I1606).
